AMP biosynthesis via de novo pathway in Acinetobacter kyonggiensis

Class: Purine metabolism. Proteins placed by automatic annotation (unreviewed entries).

Sub-pathway: AMP from IMP
Step 1 of 2: adenylosuccinate synthase (EC 6.3.4.4). Genes: purA (SAMN05421643_11169, A0A1H3K5J7)
  IMP + L-aspartate + GTP = N(6)-(1,2-dicarboxyethyl)-AMP + GDP + phosphate + 2 H(+) [RHEA:15753]
Step 2 of 2: adenylosuccinate lyase (EC 4.3.2.2). Genes: SAMN05421643_10460 (A0A1H3HEL6)
  N(6)-(1,2-dicarboxyethyl)-AMP = fumarate + AMP [RHEA:16853]
  (2S)-2-[5-amino-1-(5-phospho-beta-D-ribosyl)imidazole-4-carboxamido]succinate = 5-amino-1-(5-phospho-beta-D-ribosyl)imidazole-4-carboxamide + fumarate [RHEA:23920]
